Pathway: Flagellar assembly - Microbacterium galbinum
KEGG pathway mgab02040
Organism: Microbacterium galbinum (Prokaryotes > Bacteria > Actinomycetota > Microbacterium)
Projected from a reference pathway through KEGG orthologs, so not all of it need apply to this organism.
Only part of this genome's gene assignments is listed here.
Class: Cellular Processes > Cell motility

Genes:
  flgK (KV396_15430): flagellar hook-associated protein 1 [K02396]
  flgL (KV396_15425): flagellar hook-associated protein 3 FlgL [K02397]
  KV396_15575: sigma-70 family RNA polymerase sigma factor [K02405]
  fliD (KV396_15565): flagellar hook-associated protein 2 [K02407]
  fliE (KV396_15540): flagellar hook-basal body complex protein FliE [K02408]
  fliF (KV396_15535): flagellar M-ring protein FliF [K02409]
  KV396_15520: FliI/YscN family ATPase [K02412; EC 7.4.2.8]
  KV396_15515: hypothetical protein [K02413]
  KV396_15475: FliM/FliN family flagellar motor switch protein [K02417]
  fliP (KV396_15465): flagellar biosynthesis protein FliP [K02419]
  fliQ (KV396_15460): flagellar biosynthesis protein FliQ [K02420]
  fliS (KV396_15560): flagellar secretion chaperone FliS [K02422]
  KV396_02520: amino acid ABC transporter substrate-binding protein [K02424]
